A KEGG organism pathway
Organism: Methanolacinia petrolearia (Prokaryotes > Archaea > Methanobacteriota > Methanolacinia)
Derived from the reference map by orthology, which does not show that the pathway is active here.

## Reaction sequence 1
1. Pyruvate => (S)-2-Acetolactate. (S)-2-Acetolactate + CO2 <=> 2 Pyruvate (R00226, EC 2.2.1.6). Catalysed by acetolactate synthase I/II/III large subunit: Mpet_0412, Mpet_1370; acetolactate synthase I/III small subunit: Mpet_0413.
2. (S)-2-Acetolactate <=> 3-Hydroxy-3-methyl-2-oxobutanoic acid (R05071, EC 1.1.1.86). Catalysed by ketol-acid reductoisomerase: Mpet_0410.
3. 3-Hydroxy-3-methyl-2-oxobutanoic acid <=> (R)-2,3-Dihydroxy-3-methylbutanoate. (R)-2,3-Dihydroxy-3-methylbutanoate + NADP+ <=> 3-Hydroxy-3-methyl-2-oxobutanoic acid + NADPH + H+ (R04440, EC 1.1.1.86). Catalysed by ketol-acid reductoisomerase: Mpet_0410.
Alternative to steps 2-3: (S)-2-Acetolactate => (R)-2,3-Dihydroxy-3-methylbutanoate. (R)-2,3-Dihydroxy-3-methylbutanoate + NADP+ <=> (S)-2-Acetolactate + NADPH + H+ (R04439, EC 1.1.1.86). Catalysed by ketol-acid reductoisomerase: Mpet_0410.
4. (R)-2,3-Dihydroxy-3-methylbutanoate => 3-Methyl-2-oxobutanoic acid. (R)-2,3-Dihydroxy-3-methylbutanoate <=> 3-Methyl-2-oxobutanoic acid + H2O (R04441, EC 4.2.1.9). Catalysed by dihydroxy-acid dehydratase: Mpet_0422.
5. 3-Methyl-2-oxobutanoic acid => L-Valine. L-Valine + 2-Oxoglutarate <=> 3-Methyl-2-oxobutanoic acid + L-Glutamate (R01214, EC 2.6.1.42). Catalysed by branched-chain amino acid aminotransferase: Mpet_1004.
6. New starting compound: 2-Oxobutanoate => (S)-2-Aceto-2-hydroxybutanoate. Pyruvate + 2-Oxobutanoate <=> (S)-2-Aceto-2-hydroxybutanoate + CO2 (R08648, EC 2.2.1.6). Catalysed by acetolactate synthase I/II/III large subunit: Mpet_0412, Mpet_1370; acetolactate synthase I/III small subunit: Mpet_0413.
7. (S)-2-Aceto-2-hydroxybutanoate <=> (R)-3-Hydroxy-3-methyl-2-oxopentanoate (R05069, EC 1.1.1.86). Catalysed by ketol-acid reductoisomerase: Mpet_0410.
8. (R)-3-Hydroxy-3-methyl-2-oxopentanoate <=> (R)-2,3-Dihydroxy-3-methylpentanoate. (R)-2,3-Dihydroxy-3-methylpentanoate + NADP+ <=> (R)-3-Hydroxy-3-methyl-2-oxopentanoate + NADPH + H+ (R05068, EC 1.1.1.86). Catalysed by ketol-acid reductoisomerase: Mpet_0410.
9. (R)-2,3-Dihydroxy-3-methylpentanoate => (S)-3-Methyl-2-oxopentanoic acid. (R)-2,3-Dihydroxy-3-methylpentanoate <=> (S)-3-Methyl-2-oxopentanoic acid + H2O (R05070, EC 4.2.1.9). Catalysed by dihydroxy-acid dehydratase: Mpet_0422.
10. (S)-3-Methyl-2-oxopentanoic acid => L-Isoleucine. L-Isoleucine + 2-Oxoglutarate <=> (S)-3-Methyl-2-oxopentanoic acid + L-Glutamate (R02199, EC 2.6.1.42). Catalysed by branched-chain amino acid aminotransferase: Mpet_1004.

## Reaction sequence 2
1. Pyruvate => (R)-2-Methylmalate. Acetyl-CoA + Pyruvate + H2O <=> (R)-2-Methylmalate + CoA (R07399, EC 2.3.3.21). Catalysed by (R)-citramalate synthase: Mpet_0411.
2. (R)-2-Methylmalate => 2-Methylmaleate. (R)-2-Methylmalate <=> 2-Methylmaleate + H2O (R03896, EC 4.2.1.35). Catalysed by 3-isopropylmalate/(R)-2-methylmalate dehydratase large subunit: Mpet_1075; 3-isopropylmalate/(R)-2-methylmalate dehydratase small subunit: Mpet_1074.
3. 2-Methylmaleate => D-erythro-3-Methylmalate. 2-Methylmaleate + H2O <=> D-erythro-3-Methylmalate (R03898, EC 4.2.1.35). Catalysed by 3-isopropylmalate/(R)-2-methylmalate dehydratase large subunit: Mpet_1075; 3-isopropylmalate/(R)-2-methylmalate dehydratase small subunit: Mpet_1074.
4. D-erythro-3-Methylmalate => 2-Oxobutanoate. 2-Oxobutanoate + CO2 + NADH + H+ <=> D-erythro-3-Methylmalate + NAD+ (R00994, EC 1.1.1.85). Catalysed by 3-isopropylmalate dehydrogenase: Mpet_1073.

## Reaction sequence 3
1. 3-Methyl-2-oxobutanoic acid + Acetyl-CoA => alpha-Isopropylmalate. alpha-Isopropylmalate + CoA <=> Acetyl-CoA + 3-Methyl-2-oxobutanoic acid + H2O (R01213, EC 2.3.3.13). Catalysed by 2-isopropylmalate synthase: Mpet_1076.
2. alpha-Isopropylmalate <=> (2R,3S)-3-Isopropylmalate. alpha-Isopropylmalate <=> 2-Isopropylmaleate + H2O (R03968, EC 4.2.1.33). Catalysed by 3-isopropylmalate/(R)-2-methylmalate dehydratase large subunit: Mpet_1075; 3-isopropylmalate/(R)-2-methylmalate dehydratase small subunit: Mpet_1074. Then: (2R,3S)-3-Isopropylmalate <=> 2-Isopropylmaleate + H2O (R04001, EC 4.2.1.33). Catalysed by 3-isopropylmalate/(R)-2-methylmalate dehydratase large subunit: Mpet_1075; 3-isopropylmalate/(R)-2-methylmalate dehydratase small subunit: Mpet_1074.
3. (2R,3S)-3-Isopropylmalate => 4-Methyl-2-oxopentanoate. (2R,3S)-3-Isopropylmalate + NAD+ <=> (2S)-2-Isopropyl-3-oxosuccinate + NADH + H+ (R04426, EC 1.1.1.85). Catalysed by 3-isopropylmalate dehydrogenase: Mpet_1073. Then: 4-Methyl-2-oxopentanoate + CO2 <=> (2S)-2-Isopropyl-3-oxosuccinate (R01652). Non-enzymatic.

## Further reactions
L-Leucine <=> 4-Methyl-2-oxopentanoate. L-Leucine + 2-Oxoglutarate <=> 4-Methyl-2-oxopentanoate + L-Glutamate (R01090, EC 2.6.1.42). Catalysed by branched-chain amino acid aminotransferase: Mpet_1004.

The pathway described above: Valine, leucine and isoleucine biosynthesis - Methanolacinia petrolearia
KEGG pathway mpi00290
Class: Metabolism > Amino acid metabolism

## Modules complete in this genome
Valine/isoleucine biosynthesis, pyruvate => valine / 2-oxobutanoate => isoleucine (M00019)
Isoleucine biosynthesis, pyruvate => 2-oxobutanoate (M00535)
Leucine biosynthesis, 2-oxoisovalerate => 2-oxoisocaproate (M00432)
